# LOC101506693 targets

Organism: Cicer arietinum
Source: PlantRegMap
Method: promoter scan with the factor's binding motif, no further support

Genes with the motif in their promoter (623):
LOC101505447, LOC105852165, LOC101502283, LOC101488356, LOC101510884, LOC101489273, LOC101503299, LOC101504177, LOC101498932, LOC101513235, LOC101509643, LOC101511256, TRNAC-GCA, LOC101498009, LOC101494399, LOC105852240, LOC101501672, LOC101503846, LOC101511791, LOC105852762, LOC101503723, LOC101506681, LOC101494268, LOC101508427, LOC101508594,
LOC101507009, LOC101513356, LOC101490559, LOC101502048, LOC101494225, LOC101510351, LOC101488353, LOC101508307, LOC101505122, LOC101505199, LOC101507531, LOC101490347, LOC101501597, LOC101509153, LOC101510134, LOC101508047, LOC101497308, LOC101492222, LOC101499218, LOC101494834, LOC105852884, LOC101510238, LOC101515388, LOC101494948, LOC101493065,
TRNAE-CUC, LOC101513289, LOC101499408, LOC101508412, LOC101491754, LOC101494941, LOC101496148, LOC101513171, LOC105852644, LOC101492083, LOC101509963, LOC101508662, LOC101497212, LOC105851488, LOC101514586, LOC101515777, LOC101510803, LOC101493895, LOC101494036, LOC101502922, LOC101513676, LOC101496222, LOC101500276, LOC101497658, LOC101493314,
LOC101515583, LOC101504346, LOC101498609, LOC101497125, LOC105851223, LOC105851338, LOC101494010, LOC101510073, LOC101498760, LOC101489857, LOC101499251, LOC101506814, LOC101504305, LOC101507036, LOC101507872, LOC101510550, LOC101501904, LOC101491308, LOC101488662, LOC101501676, LOC101494306, LOC101499188, LOC101507074, LOC101504004, LOC101501074,
LOC101510668, LOC101511588, LOC101509399, TRNAT-AGU, LOC101507499, LOC101514316, LOC101489482, LOC101489348, LOC101494873, LOC101509959, LOC101505770, LOC101497746, LOC101495122, LOC101489969, LOC101491051, LOC101514136, LOC101509112, LOC101494041, LOC101496580, LOC101506134, LOC101513537, LOC105852819, LOC101514374, LOC101503286, LOC101494755,
LOC101515009, LOC101498338, LOC101508817, LOC101489708, LOC101504196, LOC101511057, LOC101497640, LOC101507278, LOC105851244, LOC101498319, LOC101508428, LOC101511675, LOC101491331, LOC101507973, LOC101501450, LOC101507071, LOC101503100, LOC101514149, LOC101492745, LOC101505073, LOC105852727, LOC105852095, LOC101511062, LOC101514469, LOC101495646,
LOC101502712, LOC101503503, LOC101496151, LOC105851771, LOC101491866, LOC101503630, LOC101509611, LOC101506009, LOC101507176, LOC101504384, LOC101506371, LOC101496935, LOC101494561, LOC101505045, LOC105851146, LOC101509118, LOC101506088, LOC101513580, LOC101510747, LOC101500683, LOC101515556, LOC101504210, LOC101491668, LOC101513851, LOC101495071,
LOC101501583, LOC101491743, LOC101512048, LOC101493207, LOC101507998, LOC101512073, LOC101515739, LOC101489990, LOC101494343, LOC101511890, LOC101493737, LOC101513578, LOC101505064, LOC101501810, LOC101488720, LOC101502858, LOC101500971, LOC101503793, LOC101497757, LOC101510234, LOC101500515, LOC101497254, LOC101493249, LOC101508160, LOC101509288,
LOC101499217, LOC101503738, LOC101507484, LOC101493510, atpH, LOC101493936, LOC101512052, LOC101496683, LOC101508034, LOC101492254, LOC101495868, LOC101503845, LOC101499515, LOC101510667, LOC101513820, LOC101495689, LOC101508426, LOC101512093, LOC101499069, LOC101500979, LOC101507247, LOC101511858, LOC101499428, LOC101515163, LOC101510509,
LOC101489177, LOC101491592, LOC101515089, LOC101511165, LOC101511822, LOC101497161, LOC105851701, LOC101504738, LOC101511004, LOC101495700, LOC101489975, LOC101492463, LOC101505688, LOC105851562, LOC101513600, LOC101495147, LOC101505453, LOC101507243, LOC101504335, LOC101513712, LOC101509480, LOC101491582, LOC101514249, LOC101497812, LOC101510508,
LOC101495389, LOC101511335, LOC101511796, LOC101489379, LOC101508097, LOC101499058, LOC101514631, LOC101491676, LOC101509385, LOC101512364, LOC101506958, LOC101494839, LOC101507469, LOC101511107, LOC105852046, LOC101506630, LOC101510609, LOC101500961, LOC101490190, LOC105851672, LOC101502554, LOC101493567, LOC101489272, LOC101489319, LOC101508343,
LOC101495370, LOC101496058, LOC101493992, LOC101497659, LOC101508058, LOC101501729, LOC101500902, LOC101488870, LOC101508636, LOC101504029, LOC101491192, LOC101490833, LOC101496002, LOC101492031, LOC101510632, LOC101513928, LOC101488928, LOC101515137, LOC101511293, LOC101500202, LOC101488915, LOC101515214, LOC101494794, LOC101489887, LOC101494069,
LOC101504226, LOC101488221, LOC101510109, LOC101508291, LOC101513209, LOC101515020, LOC101503861, LOC101492052, LOC101490063, LOC101496780, LOC105851962, LOC101496873, LOC101491786, LOC101508746, LOC101501480, LOC101513559, LOC101501052, LOC101488439, LOC101489214, LOC101503153, LOC101503201, LOC101506154, LOC101509761, TRNAM-CAU, LOC101490094,
LOC101494726, LOC105851734, LOC101506520, LOC105853023, HP3, LOC101488327, LOC101488240, LOC101496372, LOC101491746, LOC101501290, LOC101500329, LOC101505824, LOC101496239, LOC101489048, LOC101494345, LOC101503415, LOC105851344, LOC101502117, LOC101492580, LOC101512893, LOC101494411, LOC101513495, LOC101490205, LOC101501421, LOC101514451,
LOC101497738, LOC101500368, LOC101503448, LOC101511592, LOC101493903, LOC101513073, LOC101505766, LOC101501234, LOC101504350, LOC101504178, LOC101495990, LOC101493173, LOC101500859, LOC101500548, LOC101511205, LOC101492455, LOC101490411, LOC101508203, LOC101510860, LOC101498192, LOC101507723, LOC101501022, LOC101495204, LOC101500038, LOC101510033,
LOC101504926, LOC101503671, LOC101503746, LOC101499435, LOC101513880, LOC101490591, LOC101514971, LOC101507896, LOC101513050, LOC101499564, LOC101497902, LOC101490182, LOC101493499, LOC105852719, LOC101501814, LOC101513822, LOC101502504, LOC101512669, LOC101489212, LOC101504872, LOC101490996, LOC101492633, LOC101510911, LOC101507772, LOC101514527,
LOC101493648, LOC101508603, LOC101504000, LOC101513703, LOC101506771, LOC101493834, LOC101509380, LOC101489172, LOC101505195, LOC105851985, LOC101503937, LOC101513633, LOC101515601, LOC105852351, LOC101501667, LOC101505100, LOC101495396, LOC101498805, LOC101501764, LOC101493533, LOC101513972, LOC101494705, LOC101505449, LOC101507959, LOC101495104,
LOC101504959, LOC101488883, LOC101505413, LOC101502484, LOC101498303, LOC101503808, LOC101492826, LOC101511248, LOC101514288, LOC101499717, LOC101515485, TRNAG-CCC, LOC101512853, LOC101504056, LOC101504082, LOC105851057, LOC101496735, LOC105851935, LOC105852485, LOC101506815, LOC101510527, LOC101508599, LOC101504435, LOC101501925, LOC101508583,
LOC101501568, LOC101494363, LOC101488390, LOC101504409, LOC105852053, LOC101501483, LOC101497783, LOC101503950, LOC101509626, LOC101496343, LOC101498049, LOC101497119, LOC101499400, LOC101499774, LOC101492788, LOC101515230, LOC101489318, LOC101491449, LOC101489465, LOC101490085, LOC105852197, LOC101514508, LOC101489949, LOC101503009, LOC101490004,
LOC101512990, LOC101511414, LOC101512771, LOC101492232, LOC101494205, LOC101507823, LOC101489308, LOC101491202, LOC101494472, LOC101499830, LOC101493291, LOC101498053, LOC101502060, LOC105852486, LOC101504263, LOC101494912, LOC105851110, LOC101492137, LOC101489241, LOC105851059, LOC101491169, LOC101507517, LOC101503521, LOC101505908, LOC101493618,
LOC101494545, LOC101492153, LOC101514252, LOC101503268, LOC101503135, LOC101508588, LOC101495469, LOC101509046, LOC101498892, LOC101492355, LOC101515709, LOC101513768, LOC101497804, LOC101515157, LOC101491992, LOC101512656, LOC101495351, LOC101512955, LOC101489072, LOC101498129, LOC101504811, LOC101509321, LOC101502348, LOC101504640, LOC101513104,
LOC101503704, LOC101489512, LOC101501861, LOC101491470, LOC101490193, LOC101498342, LOC101511990, LOC101499108, LOC101506927, LOC101493141, LOC101507580, LOC101489804, LOC101490210, LOC101507113, TRNAN-GUU, LOC101495409, LOC101497884, LOC101508819, LOC101513938, LOC105852291, LOC101494396, LOC101500550, LOC101496838, LOC101511338, LOC101496777,
LOC101511024, LOC101505535, LOC101513023, LOC101511352, LOC101506561, LOC101511408, LOC101504324, LOC105851365, LOC101497838, LOC101512335, LOC105852891, LOC101501213, LOC101500314, LOC101500879, LOC101500788, LOC101488235, LOC101509600, LOC101511199, LOC105851794, LOC101515457, LOC101491638, LOC101493761, LOC101489953, LOC101494226, LOC101488648,
LOC101500328, LOC105851835, LOC101489670, LOC101504440, LOC101497674, LOC101497974, LOC101504526, LOC101513430, LOC101507559, LOC101508629, LOC105852350, LOC101488784, LOC101494127, LOC101499412, LOC101492710, LOC101497998, LOC101498860, LOC101499121, LOC101497195, LOC101499297, LOC101488843, LOC101499966, LOC101494914, LOC101505266, LOC101510098,
LOC101512579, LOC101515000, LOC101503495, LOC105852474, LOC101500237, LOC105851590, LOC101499239, LOC101503651, LOC101513168, LOC105851704, LOC101515203, LOC101490827, LOC101510886, LOC101491029, LOC101504839, LOC101503837, LOC101512199, LOC101489884, LOC101492370, LOC101507188, LOC101503571, LOC101490239, LOC101508440

Product: GATA transcription factor 25
